A KEGG organism pathway
Organism: Aureibaculum algae (Prokaryotes > Bacteria > Bacteroidota > Aureibaculum)
Projected from a reference pathway through KEGG orthologs, so not all of it need apply to this organism.

Reactions:
* 1-Acyl-sn-glycerol 3-phosphate => Phosphatidate. Phosphatidate + CoA <=> 1-Acyl-sn-glycerol 3-phosphate + Acyl-CoA (R02241, EC 2.3.1.51). Catalysed by 1-acyl-sn-glycerol-3-phosphate acyltransferase: FF125_00850, FF125_16585, FF125_20055.
* Glycerol => sn-Glycerol 3-phosphate. ATP + Glycerol <=> ADP + sn-Glycerol 3-phosphate (R00847, EC 2.7.1.30). Catalysed by glycerol kinase: glpK (FF125_00020).
* 1,2-Diacyl-sn-glycerol => Phosphatidate. ATP + 1,2-Diacyl-sn-glycerol <=> ADP + Phosphatidate (R02240, EC 2.7.1.107). Catalysed by diacylglycerol kinase (ATP): FF125_06120.
* Digalactosyl-diacylglycerol => 1,2-Diacyl-3-beta-D-galactosyl-sn-glycerol. Digalactosyl-diacylglycerol + H2O <=> 1,2-Diacyl-3-beta-D-galactosyl-sn-glycerol + D-Galactose (R04470, EC 3.2.1.22). Catalysed by alpha-galactosidase: FF125_04040, FF125_07045.
* D-Glyceraldehyde <=> D-Glycerate. D-Glyceraldehyde + NAD+ + H2O <=> D-Glycerate + NADH + H+ (R01752, EC 1.2.1.3). Catalysed by aldehyde dehydrogenase (NAD+): FF125_13620.
* D-Glycerate => 2-Phospho-D-glycerate. D-Glycerate + ATP <=> 2-Phospho-D-glycerate + ADP (R08572, EC 2.7.1.165). Catalysed by glycerate 2-kinase: FF125_09340.

Name of this pathway: Glycerolipid metabolism - Aureibaculum algae
KEGG pathway fbe00561
Class: Metabolism > Lipid metabolism
